A KEGG organism pathway
Organism: Larus michahellis (yellow-legged gull) (Eukaryotes > Animals > Birds > other Neoaves)
Projected from a reference pathway through KEGG orthologs, so not all of it need apply to this organism.
Only part of this genome's gene assignments is listed here.

## Genes
* POLE3 (141751552): DNA polymerase epsilon subunit 3 [K02326; EC 2.7.7.7]
* RUVBL1 (141749447): RuvB-like protein 1 [K04499; EC 5.6.2.4]
* UCHL5 (141747958): ubiquitin carboxyl-terminal hydrolase L5 [K05610; EC 3.4.19.12]
* ACTB (141747205): actin beta/gamma 1 [K05692]
* 141748325: actin beta/gamma 1 [K05692]
* ACTG1 (141751016): actin beta/gamma 1 [K05692]
* HDAC1 (141733106): histone deacetylase 1/2 [K06067; EC 3.5.1.98]
* HDAC2 (141741066): histone deacetylase 1/2 [K06067; EC 3.5.1.98]
* TRRAP (141748090): transformation/transcription domain-associated protein [K08874]
* YY1 (141742232): transcription factor YY [K09201]
* RBBP4 (141733249): histone-binding protein RBBP4 [K10752]
* KAT5 (141735352): histone acetyltransferase HTATIP [K11304; EC 2.3.1.48]
* EP400 (141750944): E1A-binding protein p400 [K11320; EC 5.6.2.-]
* BRD8 (141749627): bromodomain-containing protein 8 [K11321]
* EPC1 (141738652): enhancer of polycomb-like protein [K11322]
* EPC2 (141746383): enhancer of polycomb-like protein [K11322]
* DMAP1 (141747602): DNA methyltransferase 1-associated protein 1 [K11324]
* ACTL6A (141744436): actin-like protein 6A [K11340]
* MBD2 (141736119): methyl-CpG-binding domain protein 2 [K11590]
* SMARCA4 (141734881): SWI/SNF-related matrix-associated actin-dependent regulator of chromatin subfamily A member 2/4 [K11647; EC 5.6.2.-]
* 141735678: SWI/SNF-related matrix-associated actin-dependent regulator of chromatin subfamily A member 2/4 [K11647; EC 5.6.2.-]
* SMARCA2 (141736541): SWI/SNF-related matrix-associated actin-dependent regulator of chromatin subfamily A member 2/4 [K11647; EC 5.6.2.-]
* SMARCB1 (141750860): SWI/SNF-related matrix-associated actin-dependent regulator of chromatin subfamily B member 1 [K11648]
* SMARCC2 (141734027): SWI/SNF-related matrix-associated actin-dependent regulator of chromatin subfamily C [K11649]
* SMARCC1 (141738532): SWI/SNF-related matrix-associated actin-dependent regulator of chromatin subfamily C [K11649]
* SMARCD2 (141732763): SWI/SNF-related matrix-associated actin-dependent regulator of chromatin subfamily D [K11650]
* SMARCD1 (141733987): SWI/SNF-related matrix-associated actin-dependent regulator of chromatin subfamily D [K11650]
* SMARCD3 (141738487): SWI/SNF-related matrix-associated actin-dependent regulator of chromatin subfamily D [K11650]
* ARID1A (141733059): AT-rich interactive domain-containing protein 1 [K11653]
* ARID1B (141740929): AT-rich interactive domain-containing protein 1 [K11653]
* SMARCA5 (141743863): SWI/SNF-related matrix-associated actin-dependent regulator of chromatin subfamily A member 5 [K11654; EC 5.6.2.-]
* BAZ1A (141742560): bromodomain adjacent to zinc finger domain protein 1A [K11655]
* RSF1 (141737531): remodeling and spacing factor 1 [K11657]
* BAZ1B (141746044): bromodomain adjacent to zinc finger domain protein 1B [K11658]
* RBBP7 (141750495): histone-binding protein RBBP7 [K11659]
* MTA2 (141735342): metastasis-associated protein MTA [K11660]
* MTA3 (141740617): metastasis-associated protein MTA [K11660]
* MTA1 (141747191): metastasis-associated protein MTA [K11660]
* ACTR6 (141739141): actin-related protein 6 [K11662]
* INO80 (141742395): chromatin-remodeling ATPase INO80 [K11665; EC 5.6.2.-]
* INO80D (141745941): INO80 complex subunit D [K11668]
* NFRKB (141732459): nuclear factor related to kappa-B-binding protein [K11671]
* ACTR8 (141749607): actin-related protein 8 [K11673]
* MCRS1 (141734008): microspherule protein 1 [K11674]
* SMARCA1 (141749062): SWI/SNF-related matrix-associated actin-dependent regulator of chromatin subfamily A member 1 [K11727; EC 5.6.2.-]
* PBRM1 (141749277): protein polybromo-1 [K11757]
* ARID2 (141735296): AT-rich interactive domain-containing protein 2 [K11765]
* DPF2 (141735348): zinc finger protein ubi-d4 [K13196]
* BAZ2A (141733969): bromodomain adjacent to zinc finger domain protein 2A [K15224]
* SS18 (141739496): protein SSXT [K15623]
* SS18L1 (141750515): protein SSXT [K15623]
* BRD9 (141739100): bromodomain-containing protein 9 [K22184]
* PHF10 (141740840): BRG1-associated factor 45A [K22197]
* DPF3 (141742451): zinc finger protein neuro-d4/cer-d4 [K22198]
* GATAD2A (141734332): transcriptional repressor p66 [K23194]
* GATAD2B (141734744): transcriptional repressor p66 [K23194]
* BICRA (141734946): BRD4-interacting chromatin-remodeling complex-associated protein [K25612]
* CECR2 (141742449): cat eye syndrome critical region protein 2 [K25830]

The pathway described above: ATP-dependent chromatin remodeling - Larus michahellis (yellow-legged gull)
KEGG pathway lmic03082
Class: Genetic Information Processing > Chromosome
